Organism: Piscinibacter aquaticus. Proteins placed by automatic annotation (unreviewed entries).

Sub-pathway: AMP from IMP
Step 1 of 2: adenylosuccinate synthase (EC 6.3.4.4). Genes: purA (FSC37_08065, A0A5C6U073)
  IMP + L-aspartate + GTP = N(6)-(1,2-dicarboxyethyl)-AMP + GDP + phosphate + 2 H(+) [RHEA:15753]

Pathway: AMP biosynthesis via de novo pathway (purine metabolism) in Piscinibacter aquaticus.
